Organism: Juglans regia

Inferred computationally, by protein orthology, from the curated rice pathway; names of forms and residue numbers follow that pathway's proteins.

Steps, following the curated links (steps without a link are placed after those that make their inputs):

(1) phosphomethylpyrimidine kinase
Inputs: hydroxymethylpyrimidine phosphate + ATP
Outputs: 4-amino-5-hydroxymethyl-2-methylpyrimidine-pyrophosphate + ADP
Compartment: cytosol
Catalysed by: LOC109007012, phosphomethylpyrimidine kinase activity (EC 2.7.4.7)
Where:
  hydroxymethylpyrimidine phosphate = 4-amino-2-methyl-5-phosphooxymethylpyrimidine
  4-amino-5-hydroxymethyl-2-methylpyrimidine-pyrophosphate = 4-amino-2-methyl-5-diphosphooxymethylpyrimidine
Leads to: step 2

(2) thiamine-phosphate diphosphorylase
Inputs: 4-methyl-5-(beta-hydroxyethyl)thiazole phosphate + 4-amino-5-hydroxymethyl-2-methylpyrimidine-pyrophosphate
Outputs: TMP + PPi
Compartment: cytosol
Catalysed by: LOC109007012, thiamine-phosphate diphosphorylase activity (EC 2.5.1.3)
Where:
  4-methyl-5-(beta-hydroxyethyl)thiazole phosphate = 4-methyl-5-(2-phosphonooxyethyl)thiazole
  TMP = thiamine(1+) monophosphate

(3) 1-deoxy-D-xylulose-5-phosphate synthase
Inputs: D-glyceraldehyde-3-phosphate + PYR
Outputs: 1-deoxy-D-xylulose 5-phosphate + CO2
Compartment: cytosol
Catalysed by: 1-deoxy-D-xylulose-5-phosphate synthase, 1-deoxy-D-xylulose-5-phosphate synthase activity (EC 2.2.1.7)
Where:
  D-glyceraldehyde-3-phosphate = glyceraldehyde 3-phosphate
  PYR = pyruvate
  1-deoxy-D-xylulose-5-phosphate synthase = any of Homologues of transketolase (LOC_OS05G33840.1), Homologues of transketolase (LOC_OS06G05100.1)
  Homologues of transketolase (LOC_OS05G33840.1) = any of Jr07_19500, LOC108995010, LOC109005936
  Homologues of transketolase (LOC_OS06G05100.1) = any of Jr11_29010, Jr11_29000, Jr08_01800, Jr08_01810
Leads on, in another pathway, to: 2-C-methyl-D-erythritol-4-phosphate+NADP+->1-deoxy-D-xylulose 5-phosphate+NADPH

Members (8): Jr07_19500, Jr08_01800, Jr08_01810, Jr11_29000, Jr11_29010, LOC108995010, LOC109005936, LOC109007012

Name of the pathway: Thiamine biosynthesis
Plant Reactome R-JRE-1119629; GO: thiamine biosynthetic process (GO:0009228)

Parent pathway: Cofactor biosyntheses